Organism: Pseudorhodoplanes sinuspersici. Proteins placed by automatic annotation (unreviewed entries).

Member: apolipoprotein N-acyltransferase (EC 2.3.1.269). Genes: lnt (CAK95_09185, A0A1W6ZQ63)
  N-terminal S-1,2-diacyl-sn-glyceryl-L-cysteinyl-[lipoprotein] + a glycerophospholipid = N-acyl-S-1,2-diacyl-sn-glyceryl-L-cysteinyl-[lipoprotein] + a 2-acyl-sn-glycero-3-phospholipid + H(+) [RHEA:48228]

Pathway: lipoprotein biosynthesis (N-acyl transfer) (protein modification) in Pseudorhodoplanes sinuspersici.
